Organism: Candidatus Blochmanniella vafra str. BVAF. Proteins placed by automatic annotation (unreviewed entries).

Sub-pathway: L-histidine from 5-phospho-alpha-D-ribose 1-diphosphate
Step 1 of 9: ATP phosphoribosyltransferase (EC 2.4.2.17). Genes: hisG (BVAF_463, E8Q725)
  1-(5-phospho-beta-D-ribosyl)-ATP + diphosphate = 5-phospho-alpha-D-ribose 1-diphosphate + ATP [RHEA:18473]
Step 3 of 9: phosphoribosyl-AMP cyclohydrolase (EC 3.5.4.19); phosphoribosyl-ATP diphosphatase (EC 3.6.1.31). Genes: hisI (BVAF_470, E8Q732)
  1-(5-phospho-beta-D-ribosyl)-5'-AMP + H2O = 1-(5-phospho-beta-D-ribosyl)-5-[(5-phospho-beta-D-ribosylamino)methylideneamino]imidazole-4-carboxamide [RHEA:20049]
  1-(5-phospho-beta-D-ribosyl)-ATP + H2O = 1-(5-phospho-beta-D-ribosyl)-5'-AMP + diphosphate + H(+) [RHEA:22828]
Step 4 of 9: 1-(5-phosphoribosyl)-5-[(5-phosphoribosylamino)methylideneamino]imidazole-4-carboxamide isomerase (EC 5.3.1.16). Genes: hisA (BVAF_468, E8Q730)
  1-(5-phospho-beta-D-ribosyl)-5-[(5-phospho-beta-D-ribosylamino)methylideneamino]imidazole-4-carboxamide = 5-[(5-phospho-1-deoxy-D-ribulos-1-ylimino)methylamino]-1-(5-phospho-beta-D-ribosyl)imidazole-4-carboxamide [RHEA:15469]
Step 5 of 9: imidazole glycerol-phosphate synthase (EC 4.3.2.10). Genes: hisF (BVAF_469, E8Q731)
  5-[(5-phospho-1-deoxy-D-ribulos-1-ylimino)methylamino]-1-(5-phospho-beta-D-ribosyl)imidazole-4-carboxamide + L-glutamine = D-erythro-1-(imidazol-4-yl)glycerol 3-phosphate + 5-amino-1-(5-phospho-beta-D-ribosyl)imidazole-4-carboxamide + L-glutamate + H(+) [RHEA:24793]
Step 5 of 9: imidazole glycerol-phosphate synthase (EC 4.3.2.10); glutaminase (EC 3.5.1.2). Genes: hisH (BVAF_467, E8Q729)
  5-[(5-phospho-1-deoxy-D-ribulos-1-ylimino)methylamino]-1-(5-phospho-beta-D-ribosyl)imidazole-4-carboxamide + L-glutamine = D-erythro-1-(imidazol-4-yl)glycerol 3-phosphate + 5-amino-1-(5-phospho-beta-D-ribosyl)imidazole-4-carboxamide + L-glutamate + H(+) [RHEA:24793]
  L-glutamine + H2O = L-glutamate + NH4(+) [RHEA:15889]
Step 6 of 9: imidazoleglycerol-phosphate dehydratase (EC 4.2.1.19); histidinol-phosphatase (EC 3.1.3.15). Genes: hisB (BVAF_466, E8Q728)
  D-erythro-1-(imidazol-4-yl)glycerol 3-phosphate = 3-(imidazol-4-yl)-2-oxopropyl phosphate + H2O [RHEA:11040]
  L-histidinol phosphate + H2O = L-histidinol + phosphate [RHEA:14465]
Step 7 of 9: histidinol-phosphate transaminase (EC 2.6.1.9). Genes: hisC (BVAF_465, E8Q727)
  L-histidinol phosphate + 2-oxoglutarate = 3-(imidazol-4-yl)-2-oxopropyl phosphate + L-glutamate [RHEA:23744]
Step 9 of 9: histidinol dehydrogenase (EC 1.1.1.23). Genes: hisD (BVAF_464, E8Q726)
  L-histidinol + 2 NAD(+) + H2O = L-histidine + 2 NADH + 3 H(+) [RHEA:20641]

Pathway: L-histidine biosynthesis (amino-acid biosynthesis) in Candidatus Blochmanniella vafra str. BVAF.
